Organism: Pichia inconspicua. Proteins placed by automatic annotation (unreviewed entries).

Sub-pathway: malonyl-CoA from acetyl-CoA
Step 1 of 1: biotin carboxylase (EC 6.3.4.14); acetyl-CoA carboxylase (EC 6.4.1.2). Genes: CANINC_000777 (A0A4T0X6I8)
  N(6)-biotinyl-L-lysyl-[protein] + hydrogencarbonate + ATP = N(6)-carboxybiotinyl-L-lysyl-[protein] + ADP + phosphate + H(+) [RHEA:13501]
  hydrogencarbonate + acetyl-CoA + ATP = malonyl-CoA + ADP + phosphate + H(+) [RHEA:11308]

Pathway: malonyl-CoA biosynthesis (lipid metabolism) in Pichia inconspicua.
